L-methionine salvage cycle II (plants)

Organism: Zea mays Ms71
Source: MaizeGDB_E2P2_Ms71 E2P2 pathway table (computationally predicted pathway/genome database)

Steps:
[S-adenosyl-L-methionine biosynthesis]
1. ATP + L-methionine + H2O => S-adenosyl-L-methionine + phosphate + diphosphate (EC 2.5.1.6; S-ADENMETSYN-RXN)
   enzyme: methionine adenosyltransferase, encoded by Zm00035ab134810, Zm00035ab269470, Zm00035ab353350, Zm00035ab368410, Zm00035ab433640
2. S-adenosyl-L-methionine => H+ + S-methyl-5'-thioadenosine + 1-aminocyclopropane-1-carboxylate (EC 4.4.1.14; 4.4.1.14-RXN)
   enzyme: 1-aminocyclopropane-1-carboxylate synthase, encoded by Zm00035ab057470, Zm00035ab075200, Zm00035ab124520, Zm00035ab332900, Zm00035ab392380, Zm00035ab445390
[S-methyl-5'-thioadenosine degradation I]
3. S-methyl-5'-thioadenosine + H2O => 5-(methylsulfanyl)-D-ribose + adenine (EC 3.2.2.9, 3.2.2.16; METHYLTHIOADENOSINE-NUCLEOSIDASE-RXN)
   enzyme: adenosylhomocysteine nucleosidase, encoded by Zm00035ab037890, Zm00035ab122600, Zm00035ab180250, Zm00035ab393240
4. ATP + 5-(methylsulfanyl)-D-ribose => H+ + ADP + S-methyl-5-thio-α-D-ribose 1-phosphate (EC 2.7.1.100; 5-METHYLTHIORIBOSE-KINASE-RXN)
   enzyme: S-methyl-5-thioribose kinase, encoded by Zm00035ab450550
[S-methyl-5-thio-α-D-ribose 1-phosphate degradation I]
5. S-methyl-5-thio-α-D-ribose 1-phosphate => 5-(methylsulfanyl)-ribulose 1-phosphate (EC 5.3.1.23; 5.3.1.23-RXN)
   enzyme: S-methyl-5-thioribose-1-phosphate isomerase, encoded by Zm00035ab173630
6. 5-(methylsulfanyl)-ribulose 1-phosphate => 5-(methylsulfanyl)-2,3-dioxopentyl 1-phosphate + H2O (EC 4.2.1.109; R145-RXN)
   enzyme: methylthioribulose 1-phosphate dehydratase, encoded by Zm00035ab130830, Zm00035ab175080
7. 5-(methylsulfanyl)-2,3-dioxopentyl 1-phosphate => H+ + 2-hydroxy-5-(methylsulfanyl)-3-oxopent-1-enyl 1-phosphate (EC 5.3.2.5; R82-RXN)
   no enzyme is linked to this step in the database
8. 2-hydroxy-5-(methylsulfanyl)-3-oxopent-1-enyl 1-phosphate + H2O => 1,2-dihydroxy-5-(methylsulfanyl)pent-1-en-3-one + phosphate (EC 3.1.3.87; R83-RXN)
   no enzyme is linked to this step in the database
9. 1,2-dihydroxy-5-(methylsulfanyl)pent-1-en-3-one + dioxygen => H+ + 4-(methylsulfanyl)-2-oxobutanoate + formate (EC 1.13.11.54; R147-RXN)
   enzyme: acireductone dioxygenase (Fe(2+)-requiring), encoded by Zm00035ab005040, Zm00035ab039110, Zm00035ab049350, Zm00035ab136860, Zm00035ab137650, Zm00035ab143030, Zm00035ab178200, Zm00035ab225590, Zm00035ab241020, Zm00035ab243160, Zm00035ab248390, Zm00035ab369030, Zm00035ab409140, Zm00035ab437010
10. 2-oxoglutaramate + L-methionine <=> L-glutamine + 4-(methylsulfanyl)-2-oxobutanoate (EC 2.6.1; RXN-15650)
   no enzyme is linked to this step in the database
11. 2-oxoglutaramate + H2O => 2-oxoglutarate + ammonium (EC 3.5.1.3, 3.5.1.111; RXN-13072)
   enzyme: omega-amidase, encoded by Zm00035ab006200, Zm00035ab416780

Genes (35): Zm00035ab134810, Zm00035ab269470, Zm00035ab353350, Zm00035ab368410, Zm00035ab433640, Zm00035ab057470, Zm00035ab075200, Zm00035ab124520, Zm00035ab332900, Zm00035ab392380, Zm00035ab445390, Zm00035ab037890, Zm00035ab122600, Zm00035ab180250, Zm00035ab393240, Zm00035ab450550, Zm00035ab173630, Zm00035ab130830, Zm00035ab175080, Zm00035ab005040, Zm00035ab039110, Zm00035ab049350, Zm00035ab136860, Zm00035ab137650, Zm00035ab143030, Zm00035ab178200, Zm00035ab225590, Zm00035ab241020, Zm00035ab243160, Zm00035ab248390, Zm00035ab369030, Zm00035ab409140, Zm00035ab437010, Zm00035ab006200, Zm00035ab416780

Identifier: PWY-7270
Synonyms: 5'-methylthioadenosine cycle; superpathway of L-methionine recycling (plants); MTA cycle; Yang cycle
Pathway class: L-methionine Salvage
Sub-pathways: S-methyl-5-thio-α-D-ribose 1-phosphate degradation I; S-methyl-5'-thioadenosine degradation I; S-adenosyl-L-methionine biosynthesis
Linked pathways: S-adenosyl-L-methionine -> spermidine biosynthesis I -> spermine biosynthesis; 1-aminocyclopropane-1-carboxylate -> ethylene biosynthesis I (plants)
Evidence in the reference record: experimental
References: PMID 19946895, 20345605

Summary (from the reference record of this pathway):
The biosynthesis of several important metabolites involves the consumption of L-methionine through the utilization of S-adenosyl-L-methionine (SAM), in a reaction that releases S-methyl-5'-thioadenosine (MTA). These metabilites include polyamines (see spermine biosynthesis, spermidine biosynthesis I and aminopropylcadaverine biosynthesis), ethene (see ethylene biosynthesis I (plants)), and bacterial auto-inducers (see autoinducer AI-1 biosynthesis). S-methyl-5'-thioadenosine is a strong inhibitor of polyamine biosynthesis and transmethylation reactions, and its concentration is tightly regulated through the methionine salvage cycle, where MTA is recycled through a series of reactions back to L-methionine. The methionine salvage pathway, also called the Yang cycle, is present with some variations in all types of organisms [PMID 19946895] (Escherichia coli is a notorious exception). It has been partially characterized from a number of organisms, including bacteria [PMID 8227039, 7852397, 8694776, 9880484, 11371200], plants, yeast [PMID 3906034], protozoal parasites [PMID 8585735, 11443076] and rat [PMID 7007366, 7068632, 7852397]. The pathway was best studied in the Gram-negative bacterium Klebsiella pneumoniae. While most of the pathway is conserved among all organisms, several variants exist that differ in the initial steps of the pathway, between S-methyl-5'-thioadenosine (MTA) and 5-methylthioribulose 1-phosphate (MTRP). These variants, describing bacteria and plants, higher eukaryotes, and protozoa, are described by several pathways under S-methyl-5'-thioadenosine Degradation. This metabolic differences in the early steps of the methionine salvage pathway are being exploited for developing new drugs targeted against pathogenic microorganisms [PMID 2854458, 2153115, 1929327]. Several variants of the methionine salvage cycle are available in MetaCyc. The pathway shown here operates in plants and includes a reaction leading to ethene biosynthesis. About This Pathway The pathway shown here depicts the formation of MTA by the production of ethene, although MTA is also formed during the biosynthesis of other compounds, such polyamines (as described in L-methionine salvage cycle I (bacteria and plants)) and phytosiderophores (as described in 2'-deoxymugineic acid phytosiderophore biosynthesis). The pathway was discovered in plants by Baur and Yang while studying ethylene biosynthesis in apple fruit tissue. They noticed that although initial methionine quantities were only sufficient for the production of ethylene for a few hours, ethylene was being produced for months. Since no volatile sulfur was detected, they had concluded that the methionine pool had to be replenished during ethylene production. Indeed, the pathway plays an important role in plants by preventing the depletion of methionine pools during times of ethylene production. When 1-aminocyclopropane-1-carboxylate is siphoned off to produce ethylene, the methylthio group of S-methyl-5'-thioadenosine (MTA) is recycled to methionine via this pathway. Unlike in higher eukaryotes, where the recycling of MTA to methionine starts with phosphorolytic cleavage by EC 2.4.2.28, S-methyl-5′-thioadenosine phosphorylase to yield S-methyl-5-thio-α-D-ribose 1-phosphate, in most bacteria and plants this conversion is achieved by the action of two enzymes - EC 3.2.2.16, methylthioadenosine nucleosidase and EC 2.7.1.100, S-methyl-5-thioribose kinase, via the intermediate S-methyl-5-thio-D-ribose [PMID 8694776, 10574451] (see S-methyl-5'-thioadenosine degradation I). Once S-methyl-5-thio-α-D-ribose 1-phosphate is formed, it is recycled back to L-methionine in 6 steps, comprising an isomerase, a dehydratase, an enolase, a phosphatase, an oxygenase, and a transaminase. The last enzyme, a glutamine-dependent transaminase, produces the byproduct 2-oxoglutaramate, which is believed to be toxic. Thus an additional enzyme, an ω-amidase that converts the latter to 2-oxoglutarate, is also considered a part of the pathway [PMID 24837359]. A note about EC 1.13.11.54, acireductone dioxygenase [iron(II)-requiring] The reaction catalyzed by EC 1.13.11.54, acireductone dioxygenase [iron(II)-requiring], can occur non-enzymatically in the presence of air. It is yet unknown whether the non-enzymatic reaction occurs in vivo [PMID 7852397]. If the enzyme that usually catalyzes this reaction binds a Ni2+ instead of Fe2+, it catalyzes a different reaction (EC 1.13.11.53, acireductone dioxygenase (Ni2+-requiring)), forming a shunt of the methionine salvage pathway (see 3-methylthiopropanoate biosynthesis) [PMID 7852397, 9880484, 11371200]. While the purpose of this shunt is yet unknown, it has been suggested that it may provide a mechanism for regulating L-methionine levels in vivo [PMID 11371200].
